Organism: Nitrospirillum viridazoti CBAmc. Proteins placed by automatic annotation (unreviewed entries).

Member: tRNA-guanosine(34) preQ1 transglycosylase (EC 2.4.2.29). Genes: tgt (Y958_00810, A0A248JLA2)
  7-aminomethyl-7-carbaguanine + guanosine(34) in tRNA = 7-aminomethyl-7-carbaguanosine(34) in tRNA + guanine [RHEA:24104]

Pathway: tRNA-queuosine biosynthesis (trna modification) in Nitrospirillum viridazoti CBAmc.
